Organism: Triticum aestivum
Source: MapMan bin assignment (PLAZA 5.0)

Genes assigned to this bin (3):
- LOC123087661
- LOC123114274
- LOC123123759

MapMan bin: Protein modification > ADP-ribosylation > poly(ADP-ribose) glycohydrolase (PARG)
Identifier: 18.5.2
Parent bin: Protein modification > ADP-ribosylation
